Glycolysis in Chitinophaga ginsengisoli

Class: Carbohydrate degradation. Proteins placed by automatic annotation (unreviewed entries).

Sub-pathway: D-glyceraldehyde 3-phosphate and glycerone phosphate from D-glucose
Step 2 of 4: glucose-6-phosphate isomerase (EC 5.3.1.9). Genes: pgi (CLV42_11495, A0A2P8FT95)
  alpha-D-glucose 6-phosphate = beta-D-fructose 6-phosphate [RHEA:11816]
Step 3 of 4: 6-phosphofructokinase (EC 2.7.1.11). Genes: pfkA (CLV42_105160, A0A2P8G9Z6)
  beta-D-fructose 6-phosphate + ATP = beta-D-fructose 1,6-bisphosphate + ADP + H(+) [RHEA:16109]
Step 4 of 4: fructose-bisphosphate aldolase (EC 4.1.2.13). Genes: CLV42_12513 (A0A2P8FF15)
  beta-D-fructose 1,6-bisphosphate = D-glyceraldehyde 3-phosphate + dihydroxyacetone phosphate [RHEA:14729]

Sub-pathway: D-glyceraldehyde 3-phosphate from glycerone phosphate
Step 1 of 1: triose-phosphate isomerase (EC 5.3.1.1). Genes: tpiA (CLV42_104457, A0A2P8GDU1)
  D-glyceraldehyde 3-phosphate = dihydroxyacetone phosphate [RHEA:18585]

Sub-pathway: pyruvate from D-glyceraldehyde 3-phosphate
Step 2 of 5: phosphoglycerate kinase (EC 2.7.2.3). Genes: pgk (CLV42_12724, A0A2P8FCW2)
  (2R)-3-phosphoglycerate + ATP = (2R)-3-phospho-glyceroyl phosphate + ADP [RHEA:14801]
Step 3 of 5: phosphoglycerate mutase (2,3-diphosphoglycerate-dependent) (EC 5.4.2.11); phosphoglycerate mutase (2,3-diphosphoglycerate-independent) (EC 5.4.2.12). Genes: gpmA (CLV42_103203, A0A2P8GGX5), gpmI (CLV42_10123, A0A2P8GMS6)
  (2R)-2-phosphoglycerate = (2R)-3-phosphoglycerate [RHEA:15901]
Step 4 of 5: phosphopyruvate hydratase (EC 4.2.1.11). Genes: eno (CLV42_101719, A0A2P8GPS9)
  (2R)-2-phosphoglycerate = phosphoenolpyruvate + H2O [RHEA:10164]
Step 5 of 5: pyruvate kinase (EC 2.7.1.40). Genes: CLV42_105159 (A0A2P8GA07)
  pyruvate + ATP = phosphoenolpyruvate + ADP + H(+) [RHEA:18157]
